# Secondary metabolism > terpenoids > carotenoid biosynthesis > xanthophylls > zeaxanthin epoxidase (ZEP)

Organism: Spirodela polyrhiza
Source: MapMan bin assignment (PLAZA 5.0)

Genes assigned to this bin (1):
- Spipo4G0008800

Identifier: 9.1.6.2.3
Parent bin: Secondary metabolism > terpenoids > carotenoid biosynthesis > xanthophylls
